L-arginine degradation via ADI pathway in Paenibacillus macerans

Class: Amino-acid degradation. Proteins placed by automatic annotation (unreviewed entries).

Sub-pathway: carbamoyl phosphate from L-arginine
Step 1 of 2: arginine deiminase (EC 3.5.3.6). Genes: arcA (DJ90_2547, A0A091A4D7)
  L-arginine + H2O = L-citrulline + NH4(+) [RHEA:19597]
